Pantothenate/CoA biosynthesis in Leifsonia xyli sub cynodontis DSM 46306

Genome GCF_000470775.1 (Actinomycetota); 8 of 13 orthologous groups present.

- PanB, Ketopantoate hydroxymethyltransferase (COG0413; EC 2.1.2.11): O159_RS07205 (WP_043993629.1, 283 aa)
  (6R)-5,10-methylene-5,6,7,8-tetrahydrofolate + 3-methyl-2-oxobutanoate + H2O = 2-dehydropantoate + (6S)-5,6,7,8-tetrahydrofolate
- PanE, Ketopantoate reductase (COG1893; EC 1.1.1.169): O159_RS03425 (WP_021754356.1, 352 aa), O159_RS08365 (WP_021755350.1, 290 aa)
  (R)-pantoate + NADP(+) = 2-dehydropantoate + NADPH + H(+)
- GadA, Aspartate 1-decarboxylase (COG0076; EC 4.1.1.11): O159_RS00845 (WP_021753894.1, 460 aa)
  L-aspartate + H(+) = beta-alanine + CO2
- PanC, Pantothenate synthetase (pantoate--beta-alanine ligase, AMP-forming) (COG0414; EC 6.3.2.1): O159_RS01460 (WP_201766229.1, 287 aa)
  (R)-pantoate + beta-alanine + ATP = (R)-pantothenate + AMP + diphosphate + H(+)
- CoaA, Pantothenate kinase (COG1072; EC 2.7.1.33): O159_RS02370 (WP_021754167.1, 322 aa)
  (R)-pantothenate + ATP = (R)-4'-phosphopantothenate + ADP + H(+)
- CoaBC, Phosphopantothenoylcysteine synthetase (COG0452; EC 4.1.1.36;EC 6.3.2.5): O159_RS05380 (WP_043994053.1, 427 aa)
  N-[(R)-4-phosphopantothenoyl]-L-cysteine + H(+) = (R)-4'-phosphopantetheine + CO2; (R)-4'-phosphopantothenate + L-cysteine + CTP = N-[(R)-4-phosphopantothenoyl]-L-cysteine + CMP + diphosphate + H(+)
- CoaD, Phosphopantetheine adenylyltransferase (COG0669; EC 2.7.7.3): O159_RS04495 (WP_021754567.1, 160 aa)
  (R)-4'-phosphopantetheine + ATP + H(+) = 3'-dephospho-CoA + diphosphate
- CoaE, Dephospho-CoA kinase (COG0237; EC 2.7.1.24): O159_RS05650 (WP_021754782.1, 198 aa)
  3'-dephospho-CoA + ATP = ADP + CoA + H(+)
Not found in this genome: PanD (COG0853), aPPS (COG1701), PanK (COG5146), PoK (COG1829), CAB4 (COG1019)
